MapMan bin: Multi-process regulation > ppGpp (hyperphosphorylated guanylate) signalling > bifunctional ppGpp synthetase and hydrolase (RSH)
Species: Gossypium hirsutum
Database: MapMan bin assignment (PLAZA 5.0)
Identifier: 27.13.2
Parent bin: Multi-process regulation > ppGpp (hyperphosphorylated guanylate) signalling

Genes assigned to this bin (4):
- Gohir.A05G140000
- Gohir.A10G053700
- Gohir.D05G142300
- Gohir.D10G055500
